One subsystem of EMBL GEMs Bifidobacterium saguini DSM 23967, a genome-scale metabolic model of Bifidobacterium saguini DSM 23967: 11 reactions and 14 genes.
The model file names no subsystems; reactions are grouped by the subsystem or pathway that their identifiers have in BiGG, VMH, KEGG or MetaCyc, so a group may be only a fragment of its pathway.

1. Aspartate kinase, EC 2.7.2.4
   L-Aspartate + ATP ⇌ 4-Phospho-L-aspartate + ADP  (cytosol)
   Genes: WP_033890741.1 or WP_051917361.1

2. Homoserine dehydrogenase (NADPH), EC 1.1.1.3
   L-Homoserine + NADP+ ⇌ L-Aspartate 4-semialdehyde + H+ + NADPH  (cytosol)
   Genes: WP_033891247.1

3. Dihydrodipicolinate synthase
   L-Aspartate 4-semialdehyde + Pyruvate → 2,3-Dihydrodipicolinate + H+ + 2 H2O  (cytosol)
   Genes: WP_033889750.1 or WP_033890732.1

4. Dihydrodipicolinate reductase (NADPH), EC 1.3.1.26
   2,3-Dihydrodipicolinate + H+ + NADPH → NADP+ + 2,3,4,5-Tetrahydrodipicolinate  (cytosol)
   Genes: WP_033889521.1

5. Tetrahydrodipicolinate succinylase, EC 2.3.1.117
   H2O + Succinyl-CoA + 2,3,4,5-Tetrahydrodipicolinate → CoA + N-Succinyl-2-L-amino-6-oxoheptanedioate  (cytosol)
   Genes: WP_033891366.1

6. Succinyldiaminopimelate transaminase, EC 2.6.1.17
   2-Oxoglutarate + N-Succinyl-LL-2,6-diaminoheptanedioate ⇌ L-Glutamate + N-Succinyl-2-L-amino-6-oxoheptanedioate  (cytosol)
   Genes: WP_033890540.1 or WP_051917269.1

7. Homoserine kinase, EC 2.7.1.39
   ATP + L-Homoserine → ADP + H+ + O-Phospho-L-homoserine  (cytosol)
   Genes: WP_033891248.1

8. Threonine synthase, EC 4.2.3.1
   H2O + O-Phospho-L-homoserine → Phosphate + L-Threonine  (cytosol)
   Genes: WP_033890341.1

9. Succinyl-diaminopimelate desuccinylase, EC 3.5.1.18
   H2O + N-Succinyl-LL-2,6-diaminoheptanedioate → LL-2,6-Diaminoheptanedioate + Succinate  (cytosol)
   Genes: WP_033891258.1

10. Diaminopimelate epimerase, EC 5.1.1.7
   LL-2,6-Diaminoheptanedioate ⇌ Meso-2,6-Diaminoheptanedioate  (cytosol)
   Genes: WP_033889707.1

11. Diaminopimelate decarboxylase, EC 4.1.1.20
   Meso-2,6-Diaminoheptanedioate + H+ → CO2 + L-Lysine  (cytosol)
   Genes: WP_033891245.1

Genes: WP_033890741.1, WP_051917361.1, WP_033891245.1, WP_033889707.1, WP_033889521.1, WP_033889750.1, WP_033890732.1, WP_033891247.1, WP_033891248.1, WP_033891258.1, WP_033890540.1, WP_051917269.1, WP_033891366.1, WP_033890341.1

Subsystem: Threonine and Lysine Metabolism